Xylene degradation - Streptococcus dysgalactiae subsp. equisimilis RE378
KEGG pathway sda00622
Organism: Streptococcus dysgalactiae subsp. equisimilis RE378 (Prokaryotes > Bacteria > Bacilli > Streptococcus)
Projected from a reference pathway through KEGG orthologs, so not all of it need apply to this organism.
Class: Metabolism > Xenobiotics biodegradation and metabolism

Reactions
* 4-Methylcatechol => 2-Hydroxy-5-methyl-cis,cis-muconic semialdehyde. 4-Methylcatechol + Oxygen <=> 2-Hydroxy-5-methyl-cis,cis-muconic semialdehyde (R05295, EC 1.13.11.2). Catalysed by catechol 2,3-dioxygenase: GGS_1904.
* 2,3-Dihydroxytoluene => 2-Hydroxy-6-keto-2,4-heptadienoate. 2,3-Dihydroxytoluene + Oxygen <=> 2-Hydroxy-6-keto-2,4-heptadienoate (R04089, EC 1.13.11.2). Catalysed by catechol 2,3-dioxygenase: GGS_1904.
